A KEGG organism pathway
Organism: Sphingomonas sp. KC8 (Prokaryotes > Bacteria > Alphaproteobacteria > Sphingomonas)
Genes are placed on KEGG's reference pathway by orthology. The organism may not use every step.

## Interactions and regulation (reference wiring, genes placed by orthology)
- KC8_11620 [MMAB] activates Cob(II)alamin by binding.
- Cobamide coenzyme activates KC8_14100 [MUT].

## Genes
- KC8_11620: ATP:cob(I)alamin adenosyltransferase [K00798; EC 2.5.1.17]
- KC8_14100: methylmalonyl-CoA mutase [K01847; EC 5.4.99.2]
- KC8_18545: 5-methyltetrahydrofolate--homocysteine methyltransferase [K00548; EC 2.1.1.13]
- KC8_18550: methionine synthase [K00548; EC 2.1.1.13]

Name of this pathway: Cobalamin transport and metabolism - Sphingomonas sp. KC8
KEGG pathway spkc04980
Class: Organismal Systems > Digestive system
